One subsystem of Williamsia_sp__Leaf354_SEED_model (roschlec/phdproject), a genome-scale metabolic model of Williamsia sp. Leaf354: 13 reactions and 15 genes.
The model file names no subsystems; reactions are grouped by the subsystem or pathway that their identifiers have in BiGG, VMH, KEGG or MetaCyc, so a group may be only a fragment of its pathway.

- Phosphate + N-Ribosylnicotinamide <-> H+ + Nicotinamide + Ribose 1-phosphate in the cytosol_0. N-Ribosylnicotinamide:orthophosphate ribosyltransferase (EC 2.4.2.1), encoded by fig|1736349.4.peg.3030.
- H2O + Nicotinamide -> NH3 + Niacin in the cytosol_0. Nicotinamide amidohydrolase (EC 3.5.1.19, 3.5.1.4), encoded by fig|1736349.4.peg.1061.
- Phosphate + Nicotinate D-ribonucleoside <-> H+ + Niacin + Ribose 1-phosphate in the cytosol_0. Nicotinate D-ribonucleoside:orthophosphate ribosyltransferase (EC 2.4.2.1), encoded by fig|1736349.4.peg.3030.
- PPi + Nicotinate ribonucleotide <-> PRPP + Niacin in the cytosol_0. Nicotinate D ribonucleotide diphosphate phosphoribosyltransferase (EC 2.4.2.11), encoded by fig|1736349.4.peg.2297.
- H+ + PRPP + Quinolinate -> CO2 + PPi + Nicotinate ribonucleotide in the cytosol_0. Nicotinate nucleotide pyrophosphate phosphoribosyltransferase carboxylating (EC 2.4.2.19), encoded by fig|1736349.4.peg.2393.
- ATP + Nicotinate ribonucleotide <-> PPi + Deamido-NAD in the cytosol_0. ATP:nicotinamide-nucleotide adenylyltransferase (EC 2.7.7.1, 2.7.7.18), encoded by fig|1736349.4.peg.2644 or fig|1736349.4.peg.2644.
- ATP + NH3 + Deamido-NAD -> NAD + PPi + AMP + 2 H+ in the cytosol_0. deamido NAD plus ammonia ligase AMP forming (EC 6.3.1.5, 6.3.5.1), encoded by fig|1736349.4.peg.2854.
- NAD + NADPH <-> NADH + NADP in the cytosol_0. NADPH:NAD+ oxidoreductase (B-specific) (EC 1.6.1.1, 1.6.1.2, 1.6.1.3), encoded by fig|1736349.4.peg.2236 or (fig|1736349.4.peg.498 or fig|1736349.4.peg.499) or fig|1736349.4.peg.500.
- ATP + N-Ribosylnicotinamide <-> ADP + H+ + Nicotinamide ribonucleotide in the cytosol_0. ATP:N-ribosylnicotinamide 5'-phosphotransferase (EC 2.7.1.22), encoded by fig|1736349.4.peg.1496 or fig|1736349.4.peg.2122.
- ATP + Nicotinamide ribonucleotide <-> NAD + PPi in the cytosol_0. ATP:nicotinamide-nucleotide adenylyltransferase (EC 2.7.7.1, 2.7.7.18), encoded by fig|1736349.4.peg.1496 or fig|1736349.4.peg.2644.
- ATP + NAD <-> NADP + ADP + H+ in the cytosol_0. ATP:NAD+ 2'-phosphotransferase (EC 2.7.1.23), encoded by fig|1736349.4.peg.1630.
- O2 + L-Aspartate -> H2O2 + H+ + Iminoaspartate in the cytosol_0. L aspartate oxygen oxidoreductase (EC 1.4.3.16), encoded by fig|1736349.4.peg.474.
- Glycerone-phosphate + Iminoaspartate -> 2 H2O + Phosphate + Quinolinate in the cytosol_0. glycerone phosphate iminosuccinate alkyltransferase cyclizing (EC 2.5.1.72), encoded by fig|1736349.4.peg.2394.

Genes: fig|1736349.4.peg.2394, fig|1736349.4.peg.2393, fig|1736349.4.peg.1061, fig|1736349.4.peg.2644, fig|1736349.4.peg.3030, fig|1736349.4.peg.1496, fig|1736349.4.peg.2236, fig|1736349.4.peg.498, fig|1736349.4.peg.499, fig|1736349.4.peg.500, fig|1736349.4.peg.2297, fig|1736349.4.peg.2122, fig|1736349.4.peg.1630, fig|1736349.4.peg.474, fig|1736349.4.peg.2854

Subsystem: Nicotinate and nicotinamide metabolism